# Nucleocytoplasmic transport - Coccinella septempunctata (seven-spotted ladybird)
KEGG pathway cset03013
Organism: Coccinella septempunctata (seven-spotted ladybird) (Eukaryotes > Animals > Insects > Coleoptera)
Projected from a reference pathway through KEGG orthologs, so not all of it need apply to this organism.
Class: Genetic Information Processing > Translation

The exchange of molecules between the nucleus and cytoplasm is mediated through nuclear pore complexes (NPCs) embedded in the nuclear envelope. The NPC is composed of highly conserved, distinct structural modules: the inner pore ring, the cytoplasmic and nuclear rings as well as the cytoplasmic filaments and the nuclear basket. Nuclear transport receptors (e.g. importins and exportins) mediate translocation of cargos through the NPC. Cargo proteins harbouring a nuclear export signal (NES) bind to exportins and Ran-GTP to form an export complex in the nucleoplasm. Nuclear export of bulk mRNA is provided by the non-karyopherin transport proteins TAP-p15 in a Ran-GTP-independent manner. Several EJC factors are known to function in mRNA export.

Genes
- 123312315: aladin-like [K14320]
- 123307776: nucleoporin Gle1 [K18723]
- Dbp80 (123312499): DEAD-box helicase Dbp80 [K18655; EC 5.6.2.7]
- Rae1 (123307382): protein Rae1 [K14298]
- Nup98-96 (123321759): nuclear pore complex protein Nup98-Nup96 isoform X1 [K14297]
- 123311032: nuclear pore complex protein DDB_G0274915-like [K14297]
- 123311345: nuclear pore complex protein Nup214-like isoform X1 [K14317]
- mbo (123320528): nuclear pore complex protein Nup88 isoform X1 [K14318]
- 123322799: E3 SUMO-protein ligase RanBP2-like isoform X1 [K12172; EC 2.3.2.-]
- RanGAP (123320446): ran GTPase-activating protein 1 [K14319]
- lwr (123317278): SUMO-conjugating enzyme UBC9-B [K10577]
- Sumo (123313294): small ubiquitin-related modifier 2 [K12160]
- Nup160 (123314353): nuclear pore complex protein Nup160 homolog [K14303]
- Nup75 (123316590): nuclear pore complex protein Nup85 [K14304]
- 123308436: protein SEC13 homolog [K14004]
- Nup107 (123309753): nuclear pore complex protein Nup107 [K14301]
- Nup133 (123308020): nuclear pore complex protein Nup133 [K14300]
- Nup44A (123307512): nucleoporin SEH1 [K14299]
- 123318527: nucleoporin Nup43 [K14305]
- Nup37 (123309479): nucleoporin Nup37 [K14302]
- Elys (123312472): protein ELYS [K25129]
- 123306505: nuclear pore glycoprotein p62 [K14306]
- Nup58 (123309025): nuclear pore complex protein Nup58 [K14307]
- Nup54 (123318454): LOW QUALITY PROTEIN: nucleoporin p54 [K14308]
- Nup205 (123323043): nuclear pore complex protein Nup205 [K14310]
- 123319826: uncharacterized protein LOC123319826 [K14311]
- Nup154 (123316673): nuclear pore complex protein Nup155 [K14312]
- 123311231: nuclear pore complex protein Nup93-like [K14309]
- 123312347: nucleoporin Nup35 [K14313]
- 123306434: nuclear pore membrane glycoprotein 210 [K14314]
- Kr-h2 (123309887): Krueppel homolog 2 [K20724]
- Mgtor (123322889): nucleoprotein TPR isoform X1 [K09291]
- Nup50 (123309698): nuclear pore complex protein Nup50 [K14295]
- 123310749: nuclear pore complex protein Nup153 [K14296]
- Pen (123315526): importin subunit alpha-1 [K15043]
- 123312323: importin subunit alpha-3 [K23583]
- 123318794: importin subunit alpha-7 isoform X1 [K15042]
- Fs(2)Ket (123312339): importin subunit beta-1 isoform X1 [K14293]
- 123321424: transportin-1 [K18752]
- 123313695: transportin-1-like [K18752]
- 123309370: transportin-3 [K15436]
- 123322122: importin-4-like [K20221]
- Karybeta3 (123310777): importin-5 [K20222]
- 123311364: importin-7 [K20223]
- 123315421: importin-11 [K25201]
- cdm (123314486): importin-13 [K25202]
- 123316083: snurportin-1 isoform X1 [K13151]
- 123313014: exportin-1 [K14290]
- Cse1 (123307524): exportin-2 [K18423]
- 123318686: exportin-4-like [K25203]
- Ranbp21 (123308972): exportin-5 [K14289]
- ebo (123317441): exportin-6 [K25204]
- Ranbp16 (123318771): exportin-7 isoform X1 [K18460]
- Ran (123313687): GTP-binding nuclear protein Ran [K07936]
- 123312500: elongation factor 1-alpha-like [K03231]
- 123321273: elongation factor 1-alpha [K03231]
- 123322433: elongation factor 1-alpha [K03231]
- Phax (123307325): uncharacterized protein LOC123307325 [K14291]
- Cbp80 (123314921): nuclear cap-binding protein subunit 1 [K12882]
- Cbp20 (123311162): nuclear cap-binding protein subunit 2 [K12883]
- Nmd3 (123321320): 60S ribosomal export protein NMD3 [K07562]
- tsu (123319211): RNA-binding protein 8A [K12876]
- mago (123318722): protein mago nashi [K12877]
- btz (123308469): protein CASC3 [K14323]
- 123307226: eukaryotic initiation factor 4A-III [K13025; EC 5.6.2.7]
- Acn (123310645): apoptotic chromatin condensation inducer in the nucleus [K12875]
- Bin1 (123315402): histone deacetylase complex subunit SAP18 [K14324]
- Pnn (123307377): pinin [K13114]
- Ref1 (123314498): THO complex subunit 4 [K12881]
- Upf1 (123314855): regulator of nonsense transcripts 1 homolog [K14326; EC 5.6.2.5, 5.6.2.3]
- Upf2 (123315436): regulator of nonsense transcripts 2 [K14327]
- Upf3 (123315604): regulator of nonsense transcripts 3B [K14328]
- 123322003: nuclear RNA export factor 2-like [K14284]
- 123316283: nuclear RNA export factor 1-like [K14284]
- Nxt1 (123314339): NTF2-related export protein [K14285]
- Hel25E (123310767): ATP-dependent RNA helicase WM6 [K12812; EC 5.6.2.7]
- Srrm1 (123311349): serine/arginine repetitive matrix protein 1 isoform X1 [K13171]
- Pym (123317294): partner of Y14 and mago [K14294]
- Hpr1 (123310253): THO complex subunit 1 [K12878]
- tho2 (123309774): THO complex subunit 2 isoform X1 [K12879]
- thoc5 (123317482): THO complex subunit 5 homolog B [K13174]
- thoc6 (123313376): THO complex subunit 6 homolog [K13175]
- thoc7 (123315077): THO complex subunit 7 homolog isoform X1 [K13176]
- tex (123312812): THO complex subunit 3 [K12880]
